Solute transport > primary active transport > V-type ATPase complex > peripheral V1 subcomplex > subunit H
Dioscorea dumetorum, MapMan bin assignment (PLAZA 5.0)

Identifier: 24.1.1.2.8
Parent bin: Solute transport > primary active transport > V-type ATPase complex > peripheral V1 subcomplex

Genes assigned to this bin (2):
- DDU739G0001
- DDU269G0027
